Selenocysteinyl-tRNA(Sec) biosynthesis in Tauraco erythrolophus

Class: Aminoacyl-tRNA biosynthesis. Proteins placed by automatic annotation (unreviewed entries).

Sub-pathway: selenocysteinyl-tRNA(Sec) from L-seryl-tRNA(Sec) (archaeal/eukaryal route)
Step 2 of 2: O-phospho-L-seryl-tRNA(Sec):L-selenocysteinyl-tRNA synthase (EC 2.9.1.2). Genes: N340_00452 (A0A093CS27)
  O-phospho-L-seryl-tRNA(Sec) + selenophosphate + H2O = L-selenocysteinyl-tRNA(Sec) + 2 phosphate [RHEA:25041]
